Pathway: Mycolic acid biosynthesis - Rhodococcoides fascians D188
KEGG pathway rfa00074
Organism: Rhodococcoides fascians D188 (Prokaryotes > Bacteria > Actinomycetota > Rhodococcoides)
Genes are placed on KEGG's reference pathway by orthology. The organism may not use every step.
Class: Metabolism > Lipid metabolism

Mycolic acids are alpha-alkyl, beta-hydroxy long-chain fatty acids, which are essential components of the cell walls of mycobacteria and related bacteria such as Nocardia and Rhodococcus. The structures of mycolic acids are composed of a meromycolic chain and an alpha-branch. Functional groups and carbon chain lengths vary depending on the genus, species and strain levels of bacteria. Corynebacteria also synthesize mycolic acids, called corynomycolic acids, which are shorter and less modified than mycobacterial mycolic acids. In mycobacteria, the biosynthetic pathway starts with de novo synthesis and elongation of fatty acids by FAS I and FAS II, respectively. FAS II products undergo further elongation, desaturation and modification to produce meromycolic acids, while carboxylation of very-long-chain acyl-CoA further elongated by FAS I yields carboxyacyl-CoA (alpha-branch). Mycolic beta-ketoester formed by condensation of the activated meromycolic chain and the carboxylated acyl chain, upon reduction, leads to the mature mycolate, TMM (trehalose monomycolate). Mycolyltransferase (Ag85) then catalyzes the transfer of a mycolate from TMM to the cell wall arabinogalactan and to other TMMs to form mAGP and TDM (trehalose dimycolate), respectively.

Meromycolic acid biosynthesis, initiation and elongation FAS II (KasA) (module M00885, complete in this genome):
1) Acetyl-CoA => Malonyl-CoA. ATP + Acetyl-CoA + HCO3- <=> ADP + Orthophosphate + Malonyl-CoA (R00742, EC 6.4.1.2). Catalysed by acetyl-CoA/propionyl-CoA/long-chain acyl-CoA carboxylase, biotin carboxylase, biotin carboxyl carrier protein: accC_1 (A3L23_00076), accC_2 (A3L23_00378); acetyl-CoA/propionyl-CoA carboxylase carboxyl transferase subunit: accD6 (A3L23_03832).
2) Malonyl-CoA + Acyl-carrier protein => Malonyl-[acyl-carrier protein]. Malonyl-CoA + Acyl-carrier protein <=> CoA + Malonyl-[acyl-carrier protein] (R01626, EC 2.3.1.39, 2.3.1.-). Catalysed by [acyl-carrier-protein] S-malonyltransferase: fabD (A3L23_03835); fatty acid synthase, bacteria type: fabF_2 (A3L23_03591).
3) Long-chain acyl-CoA + Malonyl-[acyl-carrier protein] => Long-chain 3-oxoacyl-[acyl-carrier protein]. Long-chain acyl-CoA + Malonyl-[acyl-carrier protein] <=> Long-chain 3-oxoacyl-[acyl-carrier protein] + CoA + CO2 (R13257, EC 2.3.1.301). Catalysed by mycobacterial beta-ketoacyl-[acyl-carrier protein] synthase III: fabH (A3L23_01861).
4) From the product of step 2: Long-chain acyl-[acyl-carrier protein] + Malonyl-[acyl-carrier protein] => Long-chain 3-oxoacyl-[acyl-carrier protein]. Long-chain acyl-[acyl-carrier protein] + Malonyl-[acyl-carrier protein] <=> Long-chain 3-oxoacyl-[acyl-carrier protein] + CO2 + Acyl-carrier protein (R13258, EC 2.3.1.293). Catalysed by meromycolic acid 3-oxoacyl-[acyl-carrier protein] synthase I: kasA (A3L23_03833).
5) Long-chain 3-oxoacyl-[acyl-carrier protein] => Long-chain (3R)-3-hydroxyacyl-[acyl-carrier protein]. Long-chain (3R)-3-hydroxyacyl-[acyl-carrier protein] + NADP+ <=> Long-chain 3-oxoacyl-[acyl-carrier protein] + NADPH + H+ (R13259, EC 1.1.1.-). Catalysed by meromycolic acid 3-oxoacyl-[acyl-carrier protein] reductase: fabG1 (A3L23_04316).
6) Long-chain (3R)-3-hydroxyacyl-[acyl-carrier protein] => Long-chain trans-2-enoyl-[acyl-carrier protein]. Long-chain (3R)-3-hydroxyacyl-[acyl-carrier protein] <=> Long-chain trans-2-enoyl-[acyl-carrier protein] + H2O (R13260, EC 4.2.1.-). Catalysed by meromycolic acid (3R)-3-hydroxyacyl-[acyl-carrier protein] dehydratase HadA: A3L23_02895; meromycolic acid (3R)-3-hydroxyacyl-[acyl-carrier protein] dehydratase HadB: A3L23_02896; meromycolic acid (3R)-3-hydroxyacyl-[acyl-carrier protein] dehydratase HadAB: A3L23_01345.
7) Long-chain trans-2-enoyl-[acyl-carrier protein] => Long-chain acyl-[acyl-carrier protein]. Long-chain acyl-[acyl-carrier protein] + NAD+ <=> Long-chain trans-2-enoyl-[acyl-carrier protein] + NADH + H+ (R13261, EC 1.3.1.118). Catalysed by meromycolic acid enoyl-[acyl-carrier protein] reductase: inhA_2 (A3L23_04315).
8) From the product of step 2: Very-long-chain acyl-[acyl-carrier protein] + Malonyl-[acyl-carrier protein] => Very-long-chain 3-oxoacyl-[acyl-carrier protein]. Very-long-chain acyl-[acyl-carrier protein] + Malonyl-[acyl-carrier protein] <=> Very-long-chain 3-oxoacyl-[acyl-carrier protein] + CO2 + Acyl-carrier protein (R13262, EC 2.3.1.293). Catalysed by meromycolic acid 3-oxoacyl-[acyl-carrier protein] synthase I: kasA.
9) Very-long-chain 3-oxoacyl-[acyl-carrier protein] => Very-long-chain (3R)-3-hydroxyacyl-[acyl-carrier protein]. Very-long-chain (3R)-3-hydroxyacyl-[acyl-carrier protein] + NADP+ <=> Very-long-chain 3-oxoacyl-[acyl-carrier protein] + NADPH + H+ (R13263, EC 1.1.1.-). Catalysed by meromycolic acid 3-oxoacyl-[acyl-carrier protein] reductase: fabG1.
10) Very-long-chain (3R)-3-hydroxyacyl-[acyl-carrier protein] => Very-long-chain trans-2-enoyl-[acyl-carrier protein]. Very-long-chain (3R)-3-hydroxyacyl-[acyl-carrier protein] <=> Very-long-chain trans-2-enoyl-[acyl-carrier protein] + H2O (R13264, EC 4.2.1.-). Catalysed by meromycolic acid (3R)-3-hydroxyacyl-[acyl-carrier protein] dehydratase HadA: A3L23_02895; meromycolic acid (3R)-3-hydroxyacyl-[acyl-carrier protein] dehydratase HadB: A3L23_02896; meromycolic acid (3R)-3-hydroxyacyl-[acyl-carrier protein] dehydratase HadAB: A3L23_01345.
11) Very-long-chain trans-2-enoyl-[acyl-carrier protein] => Very-long-chain acyl-[acyl-carrier protein]. Very-long-chain acyl-[acyl-carrier protein] + NAD+ <=> Very-long-chain trans-2-enoyl-[acyl-carrier protein] + NADH + H+ (R13265, EC 1.3.1.118). Catalysed by meromycolic acid enoyl-[acyl-carrier protein] reductase: inhA_2.
12) From the product of step 2: Ultra-long-chain mono-unsaturated acyl-[acyl-carrier protein] + Malonyl-[acyl-carrier protein] => Ultra-long-chain mono-unsaturated 3-oxo-fatty acyl-[acyl-carrier protein]. Ultra-long-chain mono-unsaturated acyl-[acyl-carrier protein] + Malonyl-[acyl-carrier protein] <=> Ultra-long-chain mono-unsaturated 3-oxo-fatty acyl-[acyl-carrier protein] + CO2 + Acyl-carrier protein (R13266, EC 2.3.1.293). Catalysed by meromycolic acid 3-oxoacyl-[acyl-carrier protein] synthase I: kasA.
13) Ultra-long-chain mono-unsaturated 3-oxo-fatty acyl-[acyl-carrier protein] => Ultra-long-chain mono-unsaturated (3R)-3-hydroxyacyl-[acyl-carrier protein]. Ultra-long-chain mono-unsaturated (3R)-3-hydroxyacyl-[acyl-carrier protein] + NADP+ <=> Ultra-long-chain mono-unsaturated 3-oxo-fatty acyl-[acyl-carrier protein] + NADPH + H+ (R13267, EC 1.1.1.-). Catalysed by meromycolic acid 3-oxoacyl-[acyl-carrier protein] reductase: fabG1.
14) Ultra-long-chain mono-unsaturated (3R)-3-hydroxyacyl-[acyl-carrier protein] => Ultra-long-chain mono-unsaturated trans-2-enoyl-[acyl-carrier protein]. Ultra-long-chain mono-unsaturated (3R)-3-hydroxyacyl-[acyl-carrier protein] <=> Ultra-long-chain mono-unsaturated trans-2-enoyl-[acyl-carrier protein] + H2O (R13268, EC 4.2.1.-). Catalysed by meromycolic acid (3R)-3-hydroxyacyl-[acyl-carrier protein] dehydratase HadA: A3L23_02895; meromycolic acid (3R)-3-hydroxyacyl-[acyl-carrier protein] dehydratase HadB: A3L23_02896; meromycolic acid (3R)-3-hydroxyacyl-[acyl-carrier protein] dehydratase HadAB: A3L23_01345.
15) Ultra-long-chain mono-unsaturated trans-2-enoyl-[acyl-carrier protein] => Ultra-long-chain mono-unsaturated acyl-[acyl-carrier protein]. Ultra-long-chain mono-unsaturated acyl-[acyl-carrier protein] + NAD+ <=> Ultra-long-chain mono-unsaturated trans-2-enoyl-[acyl-carrier protein] + NADH + H+ (R13269, EC 1.3.1.118). Catalysed by meromycolic acid enoyl-[acyl-carrier protein] reductase: inhA_2.

Meromycolic acid biosynthesis, initiation and elongation FAS II (KasA and KasB) (module M00886, partly present):
1) Acetyl-CoA => Malonyl-CoA. Reaction R00742 (accC_1, accC_2, accD6), as in step 1 of module M00885.
2) Malonyl-CoA + Acyl-carrier protein => Malonyl-[acyl-carrier protein]. Reaction R01626 (fabD, fabF_2), as in step 2 of module M00885.
3) Long-chain acyl-CoA + Malonyl-[acyl-carrier protein] => Long-chain 3-oxoacyl-[acyl-carrier protein]. Reaction R13257 (fabH), as in step 3 of module M00885.
4) From the product of step 2: Long-chain acyl-[acyl-carrier protein] + Malonyl-[acyl-carrier protein] => Long-chain 3-oxoacyl-[acyl-carrier protein]. Reaction R13258 (kasA), as in step 4 of module M00885.
5) Long-chain 3-oxoacyl-[acyl-carrier protein] => Long-chain (3R)-3-hydroxyacyl-[acyl-carrier protein]. Reaction R13259 (fabG1), as in step 5 of module M00885.
6) Long-chain (3R)-3-hydroxyacyl-[acyl-carrier protein] => Long-chain trans-2-enoyl-[acyl-carrier protein]. Reaction R13260 (A3L23_02895, A3L23_02896, A3L23_01345), as in step 6 of module M00885.
7) Long-chain trans-2-enoyl-[acyl-carrier protein] => Long-chain acyl-[acyl-carrier protein]. Reaction R13261 (inhA_2), as in step 7 of module M00885.
8) From the product of step 2: Very-long-chain acyl-[acyl-carrier protein] + Malonyl-[acyl-carrier protein] => Very-long-chain 3-oxoacyl-[acyl-carrier protein]. Reaction R13262 (kasA), as in step 8 of module M00885.
9) Very-long-chain 3-oxoacyl-[acyl-carrier protein] => Very-long-chain (3R)-3-hydroxyacyl-[acyl-carrier protein]. Reaction R13263 (fabG1), as in step 9 of module M00885.
10) Very-long-chain (3R)-3-hydroxyacyl-[acyl-carrier protein] => Very-long-chain trans-2-enoyl-[acyl-carrier protein]. Reaction R13264 (A3L23_02895, A3L23_02896, A3L23_01345), as in step 10 of module M00885.
11) Very-long-chain trans-2-enoyl-[acyl-carrier protein] => Very-long-chain acyl-[acyl-carrier protein]. Reaction R13265 (inhA_2), as in step 11 of module M00885.
12) From the product of step 2: Ultra-long-chain mono-unsaturated acyl-[acyl-carrier protein] + Malonyl-[acyl-carrier protein] => Ultra-long-chain mono-unsaturated 3-oxo-fatty acyl-[acyl-carrier protein]. Reaction R13266 (kasA), as in step 12 of module M00885.
13) Ultra-long-chain mono-unsaturated 3-oxo-fatty acyl-[acyl-carrier protein] => Ultra-long-chain mono-unsaturated (3R)-3-hydroxyacyl-[acyl-carrier protein]. Reaction R13267 (fabG1), as in step 13 of module M00885.
14) Ultra-long-chain mono-unsaturated (3R)-3-hydroxyacyl-[acyl-carrier protein] => Ultra-long-chain mono-unsaturated trans-2-enoyl-[acyl-carrier protein]. Reaction R13268 (A3L23_02895, A3L23_02896, A3L23_01345), as in step 14 of module M00885.
15) Ultra-long-chain mono-unsaturated trans-2-enoyl-[acyl-carrier protein] => Ultra-long-chain mono-unsaturated acyl-[acyl-carrier protein]. Reaction R13269 (inhA_2), as in step 15 of module M00885.
16) From the product of step 2: Ultra-long-chain di-unsaturated acyl-[acyl-carrier protein] + Malonyl-[acyl-carrier protein] => Ultra-long-chain di-unsaturated 3-oxo-fatty acyl-[acyl-carrier protein]. Reaction R13270. No gene is listed for this step.
17) Ultra-long-chain di-unsaturated 3-oxo-fatty acyl-[acyl-carrier protein] => Ultra-long-chain di-unsaturated (3R)-3-hydroxyacyl-[acyl-carrier protein]. Ultra-long-chain di-unsaturated (3R)-3-hydroxyacyl-[acyl-carrier protein] + NADP+ <=> Ultra-long-chain di-unsaturated 3-oxo-fatty acyl-[acyl-carrier protein] + NADPH + H+ (R13271, EC 1.1.1.-). Catalysed by meromycolic acid 3-oxoacyl-[acyl-carrier protein] reductase: fabG1.
18) Ultra-long-chain di-unsaturated (3R)-3-hydroxyacyl-[acyl-carrier protein] => Ultra-long-chain di-unsaturated trans-2-enoyl-[acyl-carrier protein]. Ultra-long-chain di-unsaturated (3R)-3-hydroxyacyl-[acyl-carrier protein] <=> Ultra-long-chain di-unsaturated trans-2-enoyl-[acyl-carrier protein] + H2O (R13272, EC 4.2.1.-). Catalysed by meromycolic acid (3R)-3-hydroxyacyl-[acyl-carrier protein] dehydratase HadB: A3L23_02896.
19) Ultra-long-chain di-unsaturated trans-2-enoyl-[acyl-carrier protein] => Ultra-long-chain di-unsaturated acyl-[acyl-carrier protein]. Ultra-long-chain di-unsaturated acyl-[acyl-carrier protein] + NAD+ <=> Ultra-long-chain di-unsaturated trans-2-enoyl-[acyl-carrier protein] + NADH + H+ (R13273, EC 1.3.1.118). Catalysed by meromycolic acid enoyl-[acyl-carrier protein] reductase: inhA_2.

Mycolic acid biosynthesis, meromycolic acid + alpha-carboxyacyl-CoA + trehalose => TMM => TDM/mAGP/GMM (module M00887, partly present):
1) Very-long-chain acyl-CoA => Very-long-chain alpha-carboxyacyl-CoA. ATP + Very-long-chain acyl-CoA + HCO3- <=> ADP + Orthophosphate + Very-long-chain alpha-carboxyacyl-CoA (R13256, EC 6.4.1.-). Catalysed by acetyl-CoA/propionyl-CoA/long-chain acyl-CoA carboxylase, biotin carboxylase, biotin carboxyl carrier protein: accC_1, accC_2; long-chain acyl-CoA carboxylase carboxyl transferase subunit: accD5_3 (A3L23_02033); propionyl-CoA/long-chain acyl-CoA carboxylase carboxyl transferase subunit: accD5_1 (A3L23_00063), accD5_2 (A3L23_00380).
2) New starting compound: Meromycolic acid => Meromycoloyl-[acp Pks13]. ATP + Meromycolic acid + Acyl-carrier protein <=> AMP + Diphosphate + Meromycoloyl-[acp Pks13] (R13274, EC 6.2.1.-). Catalysed by fatty acyl-AMP ligase FadD32: A3L23_02031.
3) Meromycoloyl-[acp Pks13] + Very-long-chain alpha-carboxyacyl-CoA + alpha,alpha-Trehalose => Trehalose mycolic-beta-ketoester. Meromycoloyl-[acp] + Very-long-chain alpha-carboxyacyl-CoA + alpha,alpha-Trehalose <=> Trehalose mycolic-beta-ketoester + CoA + CO2 + Acyl-carrier protein (R13275). Catalysed by polyketide synthase 13: ppsA (A3L23_02032).
4) Trehalose mycolic-beta-ketoester => Trehalose monomycolate. Trehalose monomycolate + NADP+ <=> Trehalose mycolic-beta-ketoester + NADPH + H+ (R13276). Catalysed by mycolic acid reductase: isfD_2 (A3L23_03669).
5) Trehalose monomycolate => Trehalose dimycolate. 2 Trehalose monomycolate <=> alpha,alpha-Trehalose + Trehalose dimycolate (R13277, EC 2.3.1.122). Catalysed by diacylglycerol O-acyltransferase / trehalose O-mycolyltransferase / mycolyltransferase Ag85: fbpB_1 (A3L23_02025), fbpB_2 (A3L23_02026).
6) From the product of step 4: Trehalose monomycolate => mAGP. Trehalose monomycolate + AGP <=> alpha,alpha-Trehalose + mAGP (R13278, EC 2.3.1.-). Catalysed by diacylglycerol O-acyltransferase / trehalose O-mycolyltransferase / mycolyltransferase Ag85: fbpB_1, fbpB_2.
7) From the product of step 4: Trehalose monomycolate + D-Glucose => Glucose monomycolate. Trehalose monomycolate + D-Glucose <=> alpha,alpha-Trehalose + Glucose monomycolate (R13280, EC 2.3.1.-). Catalysed by diacylglycerol O-acyltransferase / trehalose O-mycolyltransferase / mycolyltransferase Ag85: fbpB_1, fbpB_2.

Further reactions:
- Apo-[acyl-carrier protein] => Acyl-carrier protein. CoA + Apo-[acyl-carrier protein] <=> Adenosine 3',5'-bisphosphate + Acyl-carrier protein (R01625, EC 2.7.8.7). Catalysed by holo-[acyl-carrier protein] synthase: acpS (A3L23_03592); enterobactin synthetase component D / holo-[acyl-carrier protein] synthase: npt (A3L23_04605).

Other genes on the map:
- acpM (A3L23_03834): Meromycolate extension acyl carrier protein [K02078]
- desA1_1 (A3L23_00640): Putative acyl-[acyl-carrier-protein] desaturase desA1 [K03921; EC 1.14.19.2, 1.14.19.11, 1.14.19.26]
- desA1_2 (A3L23_00758): Putative acyl-[acyl-carrier-protein] desaturase desA1 [K03921; EC 1.14.19.2, 1.14.19.11, 1.14.19.26]
- desA1_3 (A3L23_01498): Putative acyl-[acyl-carrier-protein] desaturase desA1 [K03921; EC 1.14.19.2, 1.14.19.11, 1.14.19.26]
- desA1_4 (A3L23_01832): Putative acyl-[acyl-carrier-protein] desaturase desA1 [K03921; EC 1.14.19.2, 1.14.19.11, 1.14.19.26]
- desA1_5 (A3L23_03015): Putative acyl-[acyl-carrier-protein] desaturase desA1 [K03921; EC 1.14.19.2, 1.14.19.11, 1.14.19.26]

Modules complete in this genome:
- Meromycolic acid biosynthesis, initiation and elongation FAS II (KasA) (M00885)
